MapMan bin: Cell wall organisation > lignin > monolignol glycosylation and deglycosylation
Species: Oryza sativa Japonica Group
Database: MapMan bin assignment (MapMan store resource 541)
Identifier: 21.6.3
Parent bin: Cell wall organisation > lignin
Child terms with annotated genes: Cell wall organisation > lignin > monolignol glycosylation and deglycosylation > coniferin beta-glucosidase (3)

Cell wall organisation > lignin > monolignol glycosylation and deglycosylation > coniferin beta-glucosidase (3):
LOC4336388, LOC4336389, LOC4336391
